Enzyme classification > EC_6 ligases > EC_6.2 ligase forming carbon-sulfur bond
Quercus lobata, MapMan bin assignment (PLAZA 5.0)

Identifier: 50.6.2
Parent bin: Enzyme classification > EC_6 ligases

Genes assigned to this bin (3):
- LACS2 (long-chain acyl-CoA synthetase 2)
- LOC115971060 (long chain acyl-CoA synthetase 1-like)
- LACS3 (AMP-dependent synthetase and ligase family protein)
